Pathway: RNA polymerase - Enterobacter huaxiensis
KEGG pathway ehu03020
Organism: Enterobacter huaxiensis (Prokaryotes > Bacteria > Enterobacteria > Enterobacter)
Genes are placed on KEGG's reference pathway by orthology. The organism may not use every step.
Class: Genetic Information Processing > Transcription

## Genes
* rpoB (D5067_0022100): DNA-directed RNA polymerase subunit beta [K03043; EC 2.7.7.6]
* rpoC (D5067_0022095): DNA-directed RNA polymerase subunit beta' [K03046; EC 2.7.7.6]
* rpoA (D5067_0002135): DNA-directed RNA polymerase subunit alpha [K03040; EC 2.7.7.6]
* rpoZ (D5067_0000560): DNA-directed RNA polymerase subunit omega [K03060; EC 2.7.7.6]
